Organism: Bradyrhizobium frederickii. Proteins placed by automatic annotation (unreviewed entries).

Sub-pathway: phosphatidylethanolamine from CDP-diacylglycerol
Step 2 of 2: phosphatidylserine decarboxylase (EC 4.1.1.65). Genes: psd (E4K66_05545, A0A4Y9LFR3)
  a 1,2-diacyl-sn-glycero-3-phospho-L-serine + H(+) = a 1,2-diacyl-sn-glycero-3-phosphoethanolamine + CO2 [RHEA:20828]

Not placed at a step:
Other members. Genes: psd (E4K66_07820, A0A4Y9LG70)

Pathway: phosphatidylethanolamine biosynthesis (phospholipid metabolism) in Bradyrhizobium frederickii.
